Organism: Malus domestica
Source: MapMan bin assignment (PLAZA 5.0)

Genes assigned to this bin (1):
- MD11G1280900

MapMan bin: RNA processing > RNA modification > N6-threonylcarbamoylation > KEOPS/EKC threonylcarbamoyl-AMP synthase complex > component BUD32
Identifier: 16.5.2.2.2
Parent bin: RNA processing > RNA modification > N6-threonylcarbamoylation > KEOPS/EKC threonylcarbamoyl-AMP synthase complex
